Carbohydrate metabolism > ribose metabolism > ribokinase
Anthoceros agrestis, MapMan bin assignment (PLAZA 5.0)

Identifier: 3.8.1
Parent bin: Carbohydrate metabolism > ribose metabolism

Genes assigned to this bin (1):
- AagrBONN_evm.TU.Sc2ySwM_344.5210
